Carbohydrates and related molecules in Rhodopseudomonas palustris BAL398
Subsystem of EMBL GEMs Rhodopseudomonas palustris BAL398, a genome-scale metabolic model of Rhodopseudomonas palustris BAL398. It holds 9 reactions and 6 genes.
The model file names no subsystems; reactions are grouped by the subsystem or pathway that their identifiers have in BiGG, VMH, KEGG or MetaCyc, so a group may be only a fragment of its pathway.

reaction | equation | compartment | EC | gene rule | PMID
Aldehyde dehydrogenase  propanal  NAD | H2O + NAD+ + Propanal => 2 H+ + NADH + Propionate (n-C3:0) | cytosol | - | WP_044417273.1 | -
Aldehyde dehydrogenase  aminoacetaldehyde  NAD | H2O + NAD+ + Aminoacetaldehyde => Glycine + H+ + NADH | cytosol | - | WP_044417273.1 | -
Aldehyde dehydrogenase  hexanal  NAD | H2O + NAD+ + Hexanal => 2 H+ + Hexanoate (n-C6:0) + NADH | cytosol | 1.2.1.3, 1.2.1.36, 1.2.1.48 | WP_044417273.1 | -
Arabinose reductase | L-Arabinose + H+ + NADPH <=> NADP+ + L Arabinitol | cytosol | 1.1.1.2, 1.1.1.21 | WP_044405646.1 | -
FORAMD | H2O + Formamide => Formate + Ammonium | cytosol | 3.5.1.49 | WP_044416989.1 | -
Glyoxalate carboligase | 2 Glyoxylate + H+ => CO2 + 2 Hydroxy 3 oxopropanoate | cytosol | 4.1.1.47 | WP_044406797.1 | -
2 hydroxy 3 oxopropionate reductase  NAD | (R)-Glycerate + NAD+ <=> H+ + NADH + 2 Hydroxy 3 oxopropanoate | cytosol | 1.1.1, 1.1.1.60 | WP_044405622.1 | -
Inositol catabolic reactions  lumped | ATP + 2-Inosose => ADP + Dihydroxyacetone phosphate + 2 H+ + Malonate semialdehyde | cytosol | - | - | -
Maltodextrin glucosidase  dextrin | 2 H2O + Dextrin => 2 D-Glucose | cytosol | - | WP_044404048.1 | -

Genes: WP_044417273.1, WP_044405646.1, WP_044416989.1, WP_044406797.1, WP_044405622.1, WP_044404048.1